N(7)-methylguanine-tRNA biosynthesis in Phlebiopsis gigantea 11061_1 CR5-6

Class: tRNA modification. Proteins placed by automatic annotation (unreviewed entries).

Member: tRNA (guanine(46)-N(7))-methyltransferase (EC 2.1.1.33). Genes: TRM8 (PHLGIDRAFT_84057, A0A0C3SEU9)
  guanosine(46) in tRNA + S-adenosyl-L-methionine = N(7)-methylguanosine(46) in tRNA + S-adenosyl-L-homocysteine [RHEA:42708]
Other members. Genes: PHLGIDRAFT_127852 (A0A0C3SAI1)
